Lipopolysaccharide biosynthesis in Nitrosococcus wardiae

Class: Bacterial outer membrane biogenesis. Proteins placed by automatic annotation (unreviewed entries).

Member: 3-deoxy-8-phosphooctulonate synthase (EC 2.5.1.55). Genes: kdsA (E3U44_10510, A0A4P7C019)
  D-arabinose 5-phosphate + phosphoenolpyruvate + H2O = 3-deoxy-alpha-D-manno-2-octulosonate-8-phosphate + phosphate [RHEA:14053]
